Various types of N-glycan biosynthesis - Uloborus diversus
KEGG pathway udv00513
Organism: Uloborus diversus (Eukaryotes > Animals > other Arthropods > Chelicerates)
Projected from a reference pathway through KEGG orthologs, so not all of it need apply to this organism.
Only part of this genome's gene assignments is listed here.
Class: Metabolism > Glycan biosynthesis and metabolism

Reactions:
(Glc)3 (GlcNAc)2 (Man)9 (PP-Dol)1 + Protein asparagine => Dolichyl diphosphate + (Glc)3 (GlcNAc)2 (Man)9 (Asn)1. Protein asparagine + G00008 <=> Dolichyl diphosphate + G00009 (R05976, EC 2.4.99.18). Catalysed by dolichyl-diphosphooligosaccharide---protein glycosyltransferase: Stt3B (129218568), 129220247, 129221518; dolichyl-diphosphooligosaccharide---protein glycosyltransferase subunit 1 (ribophorin I): 129227459; dolichyl-diphosphooligosaccharide---protein glycosyltransferase subunit 2 (ribophorin II): OstDelta (129227247); dolichyl-diphosphooligosaccharide---protein glycosyltransferase subunit DDOST/WBP1: Ost48 (129221617); dolichyl-diphosphooligosaccharide---protein glycosyltransferase subunit MAGT1/TUSC3: Ostgamma (129223989); oligosaccharyltransferase complex subunit OSTC: 129219713; dolichyl-diphosphooligosaccharide--protein glycosyltransferase subunit KCP2: 129221015.
(GlcNAc)2 (Man)9 (Asn)1 => (GlcNAc)2 (Man)8 (Asn)1. H2O + G00011 <=> D-Mannose + G10694 (R06722, EC 3.2.1.209). Catalysed by endoplasmic reticulum Man9GlcNAc2 1,2-alpha-mannosidase: alpha-Man-Ib (129223954).
(GlcNAc)2 (Man)8 (Asn)1 => (GlcNAc)2 (Man)5 (Asn)1. G10694 + 3 H2O <=> G00012 + 3 D-Mannose (R12479, EC 3.2.1.113). Catalysed by mannosyl-oligosaccharide alpha-1,2-mannosidase: alpha-Man-Ia (129224096).
(GlcNAc)2 (Man)5 (Asn)1 => (GlcNAc)3 (Man)5 (Asn)1. UDP-N-acetyl-D-glucosamine + G00012 <=> UDP + G00013 (R05983, EC 2.4.1.101). Catalysed by alpha-1,3-mannosyl-glycoprotein beta-1,2-N-acetylglucosaminyltransferase: 129215994.
(GlcNAc)3 (Man)5 (Asn)1 => (GlcNAc)3 (Man)3 (Asn)1. G00013 + 2 H2O <=> G00014 + 2 alpha-D-Mannose (R05984, EC 3.2.1.114). Catalysed by alpha-mannosidase II: alpha-Man-IIa (129231375), 129232560, 129233569.
(GlcNAc)3 (Man)3 (Asn)1 => (GlcNAc)4 (Man)3 (Asn)1. UDP-N-acetyl-D-glucosamine + G00014 <=> UDP + G00015 (R05985, EC 2.4.1.143). Catalysed by alpha-1,6-mannosyl-glycoprotein beta-1,2-N-acetylglucosaminyltransferase: 129218349, 129228481.
(GlcNAc)4 (Man)3 (Asn)1 => Core fucose. GDP-L-fucose + G00015 <=> GDP + Core fucose (R05988, EC 2.4.1.68). Catalysed by glycoprotein 6-alpha-L-fucosyltransferase: 129219107, 129226514.
Core fucose => (Gal)2 (GlcNAc)4 (LFuc)1 (Man)3 (Asn)1. 2 UDP-D-galactose + Core fucose <=> 2 UDP + G00017 (R05989, EC 2.4.1.38). Catalysed by beta-1,4-galactosyltransferase 1: 129217749; beta-1,4-galactosyltransferase 3: 129224965, 129231625.
(GlcNAc)4 (Man)3 (Xyl)1 (Asn)1 => (GlcNAc)4 (LFuc)1 (Man)3 (Xyl)1 (Asn)1. GDP-L-fucose + G00179 <=> GDP + G13056 (R09318, EC 2.4.1.214). Catalysed by glycoprotein 3-alpha-L-fucosyltransferase: 129222045, 129228352.
(GlcNAc)3 (Man)3 (Asn)1 => (GlcNAc)3 (LFuc)1 (Man)3 (Asn)1. GDP-L-fucose + G00014 <=> GDP + G10770 (R09319, EC 2.4.1.68). Catalysed by glycoprotein 6-alpha-L-fucosyltransferase: 129219107, 129226514.
(Gal)1 (GlcNAc)3 (LFuc)1 (Man)3 (Asn)1 => (Gal)1 (GlcNAc)2 (LFuc)1 (Man)3 (Asn)1. G13057 + H2O <=> N-Acetyl-D-glucosamine + G13058 (R09323, EC 3.2.1.52). Catalysed by hexosaminidase: 129221002, 129230233, 129231108, 129231812.
(GlcNAc)3 (LFuc)1 (Man)3 (Asn)1 => (GlcNAc)3 (LFuc)2 (Man)3. GDP-L-fucose + G10770 <=> GDP + G05477 (R11318, EC 2.4.1.214). Catalysed by glycoprotein 3-alpha-L-fucosyltransferase: 129222045, 129228352.
UDP-N-acetyl-D-glucosamine + N-Acetyl-D-glucosaminyldiphosphodolichol <=> UDP + N,N'-Chitobiosyldiphosphodolichol (R05970, EC 2.4.1.141). Catalysed by beta-1,4-N-acetylglucosaminyltransferase: Alg13 (129232633); beta-1,4-N-acetylglucosaminyltransferase: Alg14 (129233028).
GDP-D-mannose + N,N'-Chitobiosyldiphosphodolichol <=> GDP + G00003 (R05972, EC 2.4.1.142). Catalysed by beta-1,4-mannosyltransferase: Alg1 (129221528).
GDP-D-mannose + G00003 <=> GDP + G00004 (R05973, EC 2.4.1.132). Catalysed by alpha-1,3/alpha-1,6-mannosyltransferase: Alg2 (129232586).
UDP-N-acetyl-D-glucosamine + G00015 <=> UDP + G00020 (R05987, EC 2.4.1.145). Catalysed by alpha-1,3-mannosylglycoprotein beta-1,4-N-acetylglucosaminyltransferase A/B: 129216586, 129216935, 129232726.
G00005 + GDP-D-mannose <=> G10526 + GDP (R06127, EC 2.4.1.131). Catalysed by alpha-1,2-mannosyltransferase: Alg11 (129221600).
G10526 + GDP-D-mannose <=> G00006 + GDP (R06128, EC 2.4.1.131). Catalysed by alpha-1,2-mannosyltransferase: Alg11.
GDP-D-mannose + G00004 <=> GDP + G00005 (R06238, EC 2.4.1.257). Catalysed by alpha-1,3/alpha-1,6-mannosyltransferase: Alg2.
Dolichyl phosphate D-mannose + G00006 <=> Dolichyl phosphate + G10595 (R06258, EC 2.4.1.258). Catalysed by alpha-1,3-mannosyltransferase: Alg3 (129229312).
Dolichyl phosphate D-mannose + G10596 <=> Dolichyl phosphate + G10597 (R06260, EC 2.4.1.260). Catalysed by alpha-1,6-mannosyltransferase: Alg12 (129219920).
Dolichyl phosphate D-mannose + G10597 <=> Dolichyl phosphate + G00007 (R06261, EC 2.4.1.261). Catalysed by alpha-1,2-mannosyltransferase: Alg9 (129217089).

Interactions and regulation (reference wiring, genes placed by orthology):
Key: -> activation, -| inhibition, => induced expression, =| repressed expression, --- binding, -+- dissociation, ..> indirect effect, -/- lost interaction, ... state change.
alpha-Man-Ib is linked to alpha-Man-Ia (relation type not given)
alpha-Man-Ia is linked to 129215994 [MGAT1] (relation type not given)
129215994 [MGAT1] is linked to alpha-Man-IIa/129232560 [MAN2]/129233569 [MAN2] (relation type not given)
alpha-Man-IIa/129232560 [MAN2]/129233569 [MAN2] is linked to 129218349 [MGAT2]/129228481 [MGAT2] (relation type not given)
129222045 [glycoprotein 3-alpha-L-fucosyltransferase]/129228352 [glycoprotein 3-alpha-L-fucosyltransferase] is linked to 129217176 [HEXA_B]/129223778 [HEXA_B]/129224592 [HEXA_B] (relation type not given)

Other genes on the map:
129217176: beta-hexosaminidase subunit alpha-like isoform X1 [K12373; EC 3.2.1.52]
129223778: beta-hexosaminidase subunit alpha-like [K12373; EC 3.2.1.52]
129224592: beta-hexosaminidase subunit beta-like [K12373; EC 3.2.1.52]
129226649: alpha-1,3-mannosyl-glycoprotein 4-beta-N-acetylglucosaminyltransferase C-like [K13748; EC 2.4.1.201, 2.4.1.145]
